# Carbohydrate metabolism > sucrose metabolism > translocation > sucrose transporter

Organism: Trifolium pratense
Source: MapMan bin assignment (PLAZA 5.0)

Genes assigned to this bin (1):
- TPR.G33255

Identifier: 3.1.3.1
Parent bin: Carbohydrate metabolism > sucrose metabolism > translocation
